Organism: Mus musculus (translated from human by orthology)
Evidence: text mining, prediction, high-throughput screens or automatic expansion of pathway diagrams; not curated as such by hand

Text-mined or predicted regulation:
Mtus1 acts on [this gene product] [REACH, Sparser; PMID 33311452]
Prkca acts on [this gene product] [NetworKIN; PMID 17570479]
Rps6ka3 (Ribosomal protein S6 kinase alpha-3) acts on [this gene product] [NetworKIN; PMID 17570479]
Tp53 (Cellular tumor antigen p53) represses transcription of [this gene product] [GEREDB; PMID 17944972]
Transcription factors without a cited paper, each regulates transcription of [this gene product]: Bcl3, Bclaf1, Ep300, Gtf2b, Smarca4, Taf7 [ENCODE-proximal]; E2f4 [ENCODE-proximal, PAZAR, DoRothEA confidence D]; Egr1, Ets1 [PAZAR, DoRothEA confidence D]; Smad5 [ReMap, DoRothEA confidence D]

Target: Kif2c
Identifier: Q922S8
Protein name: Kinesin-like protein KIF2C